Organism: Hordeum vulgare
Source: MapMan bin assignment (PLAZA 5.0)

Genes assigned to this bin (2):
- Horvu_MOREX_3H01G376500
- Horvu_MOREX_1H01G541700

MapMan bin: Protein biosynthesis > ribosome biogenesis > small ribosomal subunit (SSU) > SSU proteome > associated component RACK1
Identifier: 17.1.3.1.33
Parent bin: Protein biosynthesis > ribosome biogenesis > small ribosomal subunit (SSU) > SSU proteome
